9785 (GEMsforTrophicLevels): Fatty acid oxidation (part 1 of 3)
Organism: Loxodonta africana
524 reactions and 73 genes.

- ocosatetraenoylcarnitine [cytosol] <=> ocosatetraenoylcarnitine [mitochondria]. Transport into the Mitochondria (Carnitine), encoded by SLC25A20.
- H2O + NAD+ + 2(S)-pristanal => 2 H+ + NADH + pristanic acid in the cytosol. Aldehyde Dehydrogenase (Pristanal, NAD), encoded by ALDH3A2. PMID 11591435, 8528251.
- ATP + CoA + pristanic acid => AMP + PPi + Pristanoyl Coenzyme A in the cytosol. Fatty-Acid- Coenzyme A Ligase (EC 6.2.1.3), encoded by SLC27A2. PMID 11591435.
- ATP + CoA + pristanic acid <=> AMP + PPi + (2R)-pristanoyl-CoA in the cytosol. RE3079 (EC 1.14.13.30), no gene assigned. PMID 11356164.
- eicosanoylcarnitine [cytosol] <=> eicosanoylcarnitine [mitochondria]. Transport into the Mitochondria (Carnitine), encoded by SLC25A20.
- L-palmitoylcarnitine [cytosol] <=> L-palmitoylcarnitine [mitochondria]. C160 Transport into the Mitochondria, encoded by SLC25A20. PMID 14598172.
- palmitoleoyl-carnitine [cytosol] <=> palmitoleoyl-carnitine [mitochondria]. C161 Transport into the Mitochondria (EC 2.3.1.21), encoded by SLC25A20.
- stearoylcarnitine [cytosol] <=> stearoylcarnitine [mitochondria]. C180 Transport into the Mitochondria, encoded by SLC25A20. PMID 14598172.
- arachidonyl-carnitine [cytosol] <=> arachidonyl-carnitine [mitochondria]. Arachidonic Acid Transport into the Mitochondria, encoded by SLC25A20. PMID 14598172.
- docosahexaenoylcarnitine [cytosol] <=> docosahexaenoylcarnitine [mitochondria]. C226 Transport into the Mitochondria, no gene assigned. PMID 14598172.
- (7Z,10Z,13Z,16Z,19Z)-docosapentaenoylcarnitine [cytosol] <=> (7Z,10Z,13Z,16Z,19Z)-docosapentaenoylcarnitine [mitochondria]. Transport into the Mitochondria (Carnitine), encoded by SLC25A20.
- (4Z,7Z,10Z,13Z,16Z)-docosapentaenoylcarnitine [cytosol] <=> (4Z,7Z,10Z,13Z,16Z)-docosapentaenoylcarnitine [mitochondria]. Transport into the Mitochondria (Carnitine) (EC 3.5.4.12), encoded by SLC25A20.
- eicosatrienoylcarnitine [cytosol] <=> eicosatrienoylcarnitine [mitochondria]. Transport into the Mitochondria (Carnitine), encoded by SLC25A20.
- 2,6-dimethylheptanoyl-carnitine [cytosol] <=> 2,6-dimethylheptanoyl-carnitine [mitochondria]. Transport of 2, 6 Dimethylheptanoyl Carnitine, Mitochondrial (EC 2.5.1.1), no gene assigned.
- 4,8-dimethylnonanoylcarnitine [cytosol] <=> 4,8-dimethylnonanoylcarnitine [mitochondria]. 4, 8 Dimethylnonanoyl Carnitine Transport, Mitochondrial (EC 2.3.1.21), no gene assigned. PMID 9299016, 9819701.
- (8Z,11Z,14Z,17Z)-eicosatetraenoylcarnitine [cytosol] <=> (8Z,11Z,14Z,17Z)-eicosatetraenoylcarnitine [mitochondria]. Transport of 8Z,11Z,14Z,17Z-Eicosatetraenoylcarnitine, Mitochondrial, encoded by SLC25A20.
- H2O + Cis-Tetradec-7-Enoyl-[Acyl-Carrier Protein] (N-C14:1) <=> (9E)-tetradecenoic acid + [ACP] + H+ in the cytosol. Fatty-Acyl-Acp Hydrolase (EC 3.1.2.14), encoded by OLAH. PMID 9159116.
- H2O + Cis-Hexadec-9-Enoyl-[Acyl-Carrier Protein] (N-C16:1) <=> [ACP] + H+ + palmitolate in the cytosol. Fatty-Acyl-Acp Hydrolase (EC 3.1.2.14), encoded by OLAH. PMID 9159116.
- H2O + Octadecanoyl-ACP (N-C18:0ACP) <=> [ACP] + H+ + stearate in the cytosol. Fatty-Acyl-Acp Hydrolase (EC 3.1.2.14), encoded by OLAH. PMID 9159116.
- H2O + Cis-Octadec-11-Enoyl-[Acyl-Carrier Protein] (N-C18:1) <=> [ACP] + H+ + oleate in the cytosol. Fatty-Acyl-Acp Hydrolase (EC 3.1.2.14), encoded by OLAH. PMID 9159116.
- H2O + Linoleic Acid ACP (All Cis) <=> [ACP] + H+ + linoleate in the cytosol. Fatty-Acyl-Acp Hydrolase (EC 3.1.2.14), no gene assigned. PMID 9159116.
- H2O + Linoelaidic Acid ACP (All Trans) <=> (6Z,9Z)-octadecadienoic acid + [ACP] + H+ in the cytosol. Fatty-Acyl-Acp Hydrolase (EC 3.1.2.14), no gene assigned. PMID 9159116.
- H2O + Octadecynoyl-ACP (N-C18:2ACP) <=> [ACP] + H+ + Octadecadienoate (N-C18:2) in the cytosol. Fatty-Acyl-Acp Hydrolase (EC 3.1.2.14), encoded by OLAH. PMID 9159116.
- ATP + CoA + palmitolate => AMP + PPi + (2E)-hexadecenoyl-CoA in the cytosol. Long-Chain-Fatty-Acid---Coa Ligase (EC 6.2.1.3), encoded by ACSL3 or SLC27A2 or ACSBG2 or LOC100675480 or ACSL5 or ACSL4. PMID 8584017.
- L-carnitine + (2E)-hexadecenoyl-CoA <=> CoA + hexadecenoylcarnitine(9) in the cytosol. Carnitine O-Palmitoyltransferase (EC 2.3.1.21), encoded by CPT1B or CPT1A or ENSLAFG00000027232.
- hexadecenoylcarnitine(9) [cytosol] <=> hexadecenoylcarnitine(9) [mitochondria]. C161 Transport into the Mitochondria (EC 2.3.1.21), encoded by SLC25A20.
- CoA + hexadecenoylcarnitine(9) <=> (2E)-hexadecenoyl-CoA + L-carnitine in the mitochondria. C161 Transport into the Mitochondria (EC 2.3.1.21), encoded by CPT2.
- (2E)-hexadecenoyl-CoA + 4 CoA + 3 FAD + 4 H2O + 4 NAD+ => 4 acetyl-CoA + 3 FADH2 + 4 H+ + 4 NADH + octanoyl-CoA in the mitochondria. Beta Oxidation Fatty Acid (EC 4.2.1.74), encoded by ACADS or ACADM.
- CoA + 3-Oxo-Cis-8-Tetradecenoyl Coenzyme A <=> acetyl-CoA + Cis-6-Dodecenoyl Coenzyme A in the mitochondria. Acetyl Coenzyme A C-Acyltransferase (EC 2.3.1.16), encoded by HADHA or HADHB or ACAA2. PMID 10407780, 7775433.
- O2 + Cis-6-Dodecenoyl Coenzyme A => H2O2 + trans,cis-lauro-2,6-dienoyl-CoA in the mitochondria. Acyl Coenzyme A Oxidase (EC 1.3.3.6), encoded by ACOX1. PMID 11356164, 7775433.
- 3 CoA + 3 FAD + 3 H2O + 3 NAD+ + octanoyl-CoA => 4 acetyl-CoA + 3 FADH2 + 3 H+ + 3 NADH in the mitochondria. Beta Oxidation of Med/Long Chain Fatty Acid (EC 1.3.99.3), encoded by ACADS or ACADM. PMID 2565344, 3035565.
- NADP+ + octanoyl-CoA <=> (2E)-octenoyl-CoA + H+ + NADPH in the mitochondria. Trans-Oct-2-Enoyl Coenzyme A Reductase (EC 1.3.1.38), encoded by PECR or MECR. PMID 12654921.
- octanoyl-CoA + ubiquinone => (2E)-octenoyl-CoA + ubiquinol in the mitochondria. Acyl-CoA Oxidase (EC 1.3.3.6), encoded by ACOX1 or ACOX3. PMID 17603022, 1774065, 3597357, 6240978, 7876265.
- CoA + FAD + H2O + NAD+ + octanoyl-CoA => acetyl-CoA + FADH2 + H+ + hexanoyl-CoA + NADH in the mitochondria. Fatty Acid Beta Oxidation (C8->C6), Mitochondrial, encoded by ACADM and HADH and ECHS1 and ACAA2. PMID 20195903, 20490924.
- (2E)-hexenoyl-CoA + H+ + NADPH <=> hexanoyl-CoA + NADP+ in the mitochondria. Trans-Hex-2-Enoyl Coenzyme A Reductase (EC 1.3.1.38), encoded by PECR or MECR. PMID 12654921.
- hexanoyl-CoA + ubiquinone => (2E)-hexenoyl-CoA + ubiquinol in the mitochondria. Acyl-CoA Oxidase (EC 1.3.3.6), encoded by ACOX1 or ACOX3. PMID 17603022, 1774065, 3597357, 6240978, 7876265.
- (2E)-hexenoyl-CoA + CoA + H2O + NAD+ => acetyl-CoA + butyryl-CoA + H+ + NADH in the mitochondria. Fatty Acid Beta Oxidation (C6:1->C4:0), Mitochondrial, encoded by HADH and ECHS1 and ACAA2. PMID 20195903, 20490924.
- butyryl-CoA + CoA + FAD + H2O + NAD+ => 2 acetyl-CoA + FADH2 + H+ + NADH in the mitochondria. Fatty Acid Beta Oxidation (C4->C2), Mitochondrial, encoded by ACADS and HADH and ECHS1 and ACAA2. PMID 20195903, 20490924.
- CoA + FAD + H2O + hexanoyl-CoA + NAD+ => acetyl-CoA + butyryl-CoA + FADH2 + H+ + NADH in the mitochondria. Fatty Acid Beta Oxidation (C6->C4), Mitochondrial, encoded by ACADM and HADH and ECHS1 and ACAA2. PMID 20195903, 20490924.
- H2O + hexanoyl-CoA => CoA + H+ + Hexanoate (N-C6:0) in the mitochondria. Acyl-Coenzyme A Hydrolase, Mitochondrial, no gene assigned.
- NADP+ + palmitoyl-CoA <=> (2E)-hexadecenoyl-CoA + H+ + NADPH in the mitochondria. Trans-Hexadec-2-Enoyl Coenzyme A Reductase (EC 1.3.1.38), encoded by PECR or MECR. PMID 12654921.
- CoA + octadecenoylcarnitine(5) <=> L-carnitine + oleoyl-CoA in the mitochondria. Transport of Octadecenoyl Coenzyme A into Mitochondrial Matrix (EC 2.3.1.21), encoded by CPT2. PMID 1528846, 1988962.
- (9E)-octadecenoylcarnitine + CoA <=> (2E)-octadecenoyl-CoA + L-carnitine in the mitochondria. Carnitine Transferase (EC 2.6.1.1), encoded by CPT2.
- (2E)-octadecenoyl-CoA + 5 CoA + 4 FAD + 5 H2O + 5 NAD+ => 5 acetyl-CoA + 4 FADH2 + 5 H+ + 5 NADH + octanoyl-CoA in the mitochondria. Beta Oxidation Fatty Acid (EC 4.2.1.74), encoded by ACADS or ACADM.
- CoA + hexacosanoylcarnitine <=> L-carnitine + hexacosanoyl-CoA in the mitochondria. Carnitine Transferase, encoded by CPT2.
- CoA + tetracosanoylcarnitine <=> L-carnitine + tetracosanoyl-CoA in the mitochondria. Transport into the Mitochondria (Carnitine), encoded by CPT2.
- CoA + Alpha-Linolenyl Carnitine <=> L-carnitine + linolenoyl-CoA in the mitochondria. Carnitine Transferase, encoded by CPT2.
- CoA + (15Z)-tetracosenoylcarnitine <=> L-carnitine + (15Z)-tetracosenoyl-CoA in the mitochondria. Carnitine Transferase (EC 2.1.1.28), encoded by CPT2.
- CoA + (9Z,12Z,15Z,18Z,21Z)-tetracosapentaenoylcarnitine <=> L-carnitine + (9Z,12Z,15Z,18Z,21Z)-tetracosapentaenoyl-CoA in the mitochondria. Carnitine Transferase, encoded by CPT2.
- CoA + (6Z,9Z,12Z,15Z,18Z)-tetracosapentaenoylcarnitine <=> L-carnitine + (6Z,9Z,12Z,15Z,18Z)-tetracosapentaenoyl-CoA in the mitochondria. Carnitine Transferase, encoded by CPT2.
- CoA + (9Z,12Z,15Z,18Z)-tetracosatetraenoylcarnitine <=> L-carnitine + (9Z,12Z,15Z,18Z)-tetracosatetraenoyl-CoA in the mitochondria. Carnitine Transferase (EC 3.6.1.15), encoded by CPT2.
- L-carnitine [mitochondria] + propanoyl-CoA [cytosol] <=> L-carnitine [cytosol] + propanoyl-CoA [mitochondria]. Active Transport, no gene assigned. PMID 12133002, 4475632, 5810070.
- L-carnitine + oleoyl-CoA <=> CoA + octadecenoylcarnitine(5) in the cytosol. Transport of Octadecenoyl Coenzyme A into Mitochondrial Matrix (EC 2.3.1.21), encoded by CPT1B or CPT1A or ENSLAFG00000027232. PMID 1988962.
- octadecenoylcarnitine(5) [cytosol] <=> octadecenoylcarnitine(5) [mitochondria]. C181 Transport into the Mitochondria (EC 2.3.1.21), encoded by SLC25A20. PMID 14598172.
- CoA + octadecenoylcarnitine(5) <=> L-carnitine + oleoyl-CoA in the cytosol. Carnitine Octadecenoyl Transferase, no gene assigned. PMID 21749716.
- (2E)-octadecenoyl-CoA + L-carnitine <=> (9E)-octadecenoylcarnitine + CoA in the cytosol. Carnitine O-Palmitoyltransferase (EC 2.3.1.21), encoded by CPT1B or CPT1A or ENSLAFG00000027232.
- (9E)-octadecenoylcarnitine [cytosol] <=> (9E)-octadecenoylcarnitine [mitochondria]. Transport of (9E)-Octadecenoylcarnitine, Mitochondrial (EC 2.3.1.21), encoded by SLC25A20.
- L-carnitine + linolenoyl-CoA <=> CoA + Alpha-Linolenyl Carnitine in the cytosol. Carnitine O-Palmitoyltransferase (EC 2.3.1.21), encoded by CPT1B or CPT1A or ENSLAFG00000027232.
- Alpha-Linolenyl Carnitine [cytosol] <=> Alpha-Linolenyl Carnitine [mitochondria]. Transport into the Mitochondria (Carnitine), encoded by SLC25A20.
- decanoyl-CoA + L-carnitine <=> CoA + Decanoyl Carnitine in the cytosol. Production of Decanoylcarnitine, encoded by CPT1B or CPT1A or ENSLAFG00000027232. PMID 18767270, 18075239.
- Decanoyl Carnitine [cytosol] => Decanoyl Carnitine [extracellular]. Transport of Decanoyl Carnitine into Extra Cellular Space, no gene assigned.
- L-carnitine + Decenoyl Coenzyme A <=> CoA + Decenoyl Carnitine in the cytosol. Production of Decenoylcarnitine, encoded by CPT1B or CPT1A or ENSLAFG00000027232. PMID 7551818.
- Decenoyl Carnitine [cytosol] => Decenoyl Carnitine [extracellular]. Transport of Decenoyl Carnitine into Extra Cellular Space, no gene assigned.
- L-carnitine + Decadienoyl Coenzyme A <=> CoA + Decadienoyl Carnitine in the cytosol. Production of Decadienoylcarnitine, encoded by CPT1B or CPT1A or ENSLAFG00000027232. PMID 19578400.
- Decadienoyl Carnitine [cytosol] => Decadienoyl Carnitine [extracellular]. Transport of Decadienoyl Carnitine into the Extra Cellular Space, no gene assigned. PMID 21215187.
- L-carnitine + Sebacoyl Coenzyme A <=> CoA + Sebacoyl Carnitine in the cytosol. Production of Sebacoylcarnitine, encoded by CPT1B or CPT1A or ENSLAFG00000027232. PMID 20173117.
- Sebacoyl Carnitine [peroxisome] <=> Sebacoyl Carnitine [cytosol]. Transport of Sebacoyl Carnitine into Cytosol, encoded by SLC25A20.
- Sebacoyl Carnitine [cytosol] => Sebacoyl Carnitine [extracellular]. Transport of Sebacoyl Carnitine into Extra Cellular Space, no gene assigned. PMID 6959231, 3119938.
- L-carnitine + (S)-hydroxydecanoyl-CoA <=> CoA + 3-Hydroxydecanoylcarnitine in the cytosol. Production of 3-Ohdecanoylcarnitinec, encoded by CPT1B or CPT1A or ENSLAFG00000027232.
- 3-Hydroxydecanoylcarnitine [cytosol] => 3-Hydroxydecanoylcarnitine [extracellular]. Transport of 3-Hydroxydecanoyl Carnitine into Extra Cellular Space, no gene assigned.
- lauroyl-CoA + L-carnitine <=> CoA + Lauroyl Carnitine in the cytosol. Production of Dodecanoylcarnitine, encoded by CPT1B or CPT1A or ENSLAFG00000027232. PMID 12828998, 9498103, 3955080.
- Lauroyl Carnitine [cytosol] => Lauroyl Carnitine [extracellular]. Transport of Lauroyl Carnitine into Extra Cellular Space, no gene assigned. PMID 12828998, 9498103.
- L-carnitine + (2E)-dodecenoyl-CoA <=> CoA + Dodecenoyl Carnitine in the cytosol. Production of Dodecenoylcarnitine, encoded by CPT1B or CPT1A or ENSLAFG00000027232. PMID 18678604.
- Dodecenoyl Carnitine [cytosol] => Dodecenoyl Carnitine [extracellular]. Transport of Dodecenoyl Carnitine into Extra Cellular Space, no gene assigned.
- L-carnitine + (S)-3-hydroxydodecanoyl-CoA <=> CoA + 3-Hydroxydodecanoylcarnitine in the cytosol. Production of 3-Ohdodecanoylcarnitinec, encoded by CPT1B or CPT1A or ENSLAFG00000027232.
- 3-Hydroxydodecanoylcarnitine [cytosol] => 3-Hydroxydodecanoylcarnitine [extracellular]. Transport of 3-Hydroxydodecanoyl Carnitine into Extra Cellular Space, no gene assigned.
- L-carnitine + myristoyl-CoA <=> CoA + tetradecanoylcarnitine in the cytosol. Production of Myristoylcarnitine, encoded by CPT1B or CPT1A or ENSLAFG00000027232. PMID 19137688, 15653102, 12403251.
- L-carnitine + Tetradecenoyl Coenzyme A <=> CoA + Tetradecenoyl Carnitine in the cytosol. Production of Tetradecenoylcarnitine, encoded by CPT1B or CPT1A or ENSLAFG00000027232. PMID 19327992, 18670371, 15466478, 11433098.
- Tetradecenoyl Carnitine [cytosol] => Tetradecenoyl Carnitine [extracellular]. Transport of Tetradecenoyl Carnitine into Extra Cellular Space, no gene assigned.
- L-carnitine + 3-Hydroxy Tetradecenoyl-7 Coenzyme A <=> CoA + 3-Hydroxy Tetradecenoyl-7-Carnitine in the cytosol. Production of 3-Hydroxytetradecenoyl Carnitine, encoded by CPT1B or CPT1A or ENSLAFG00000027232. PMID 21281499.
- 3-Hydroxy Tetradecenoyl-7-Carnitine [cytosol] => 3-Hydroxy Tetradecenoyl-7-Carnitine [extracellular]. Excretion of 3-Hydroxy Tetradecenoyl-7-Carnitine, no gene assigned. PMID 21281499.
- L-carnitine + Tetradecadienoyl Coenzyme A <=> CoA + Tetradecadienoyl Carnitine in the cytosol. Production of Tetradecadienoylcarnitine, encoded by CPT1B or CPT1A or ENSLAFG00000027232. PMID 11433098.
- Tetradecadienoyl Carnitine [cytosol] => Tetradecadienoyl Carnitine [extracellular]. Transport of Tetradecadienoyl Carnitine into Extra Cellular Space, no gene assigned.
- L-carnitine + 3-Hydroxy Trans5,8Tetradecadienoyl Coenzyme A <=> CoA + 3-Hydroxy Trans5,8Tetradecadienoyl Carnitine in the cytosol. Production of 3-Hydroxytetradeca Dienoyl Carnitine, encoded by CPT1B or CPT1A or ENSLAFG00000027232. PMID 21281499.
- 3-Hydroxy Trans5,8Tetradecadienoyl Carnitine [cytosol] => 3-Hydroxy Trans5,8Tetradecadienoyl Carnitine [extracellular]. Excretion of 3-Hydroxy Trans5,8Tetradecadienoyl Carnitine, no gene assigned. PMID 21281499.
- L-carnitine + (S)-3-hydroxytetradecanoyl-CoA <=> CoA + 3-Hydroxy-Tetradecanoyl Carnitine in the cytosol. Production of 3-Hydroxytetradecanoylcarnitine, encoded by CPT1B or CPT1A or ENSLAFG00000027232.
- 3-Hydroxy-Tetradecanoyl Carnitine [cytosol] => 3-Hydroxy-Tetradecanoyl Carnitine [extracellular]. Transport of 3-Hydroxy-Tetradecanoyl Carnitine into Extra Cellular Space, no gene assigned. PMID 20583174.
- L-carnitine + 3-Hydroxyhexadecenoyl Coenzyme A <=> CoA + 3-Hydroxyhexadecenoylcarnitine in the cytosol. Production of 3-Hydroxyhexadecenoylcarnitine, encoded by CPT1B or CPT1A or ENSLAFG00000027232.
- 3-Hydroxyhexadecenoylcarnitine [cytosol] => 3-Hydroxyhexadecenoylcarnitine [extracellular]. Transport of 3-Hydroxyhexadecenoyl Carnitine into Extra Cellular Space, no gene assigned.
- L-carnitine + 3-Hydroxy Trans7,10-Hexadecadienoyl Coenzyme A <=> CoA + 3-Hydroxy Trans7,10-Hexadecadienoyl Carnitine in the cytosol. Production of 3-Hydroxy Hexadecadienoyl Carnitine, encoded by CPT1B or CPT1A or ENSLAFG00000027232. PMID 21281499.
- 3-Hydroxy Trans7,10-Hexadecadienoyl Carnitine [cytosol] => 3-Hydroxy Trans7,10-Hexadecadienoyl Carnitine [extracellular]. Excretion of 3-Hydroxy Trans7,10-Hexadecadienoyl Carnitine, no gene assigned. PMID 21281499.
- L-carnitine + Hexadecanedioyl Coenzyme A <=> CoA + Hexadecanedioic Acid Mono-L-Carnitine Ester in the cytosol. Production of Hexadecanedioylcarnitine, encoded by CPT1B or CPT1A or ENSLAFG00000027232. PMID 20173117.
- Hexadecanedioic Acid Mono-L-Carnitine Ester [cytosol] => Hexadecanedioic Acid Mono-L-Carnitine Ester [extracellular]. Transport of Hexadecanedioic Acid Mono-L-Carnitine Ester into Extra Cellular Space, no gene assigned.
- L-carnitine + 3-Hydroxyhexadecanoyl Coenzyme A <=> CoA + 3-Hydroxyhexadecanoylcarnitine in the cytosol. Production of 3-Hydroxyhexadecanoylcarnitinec, encoded by CPT1B or CPT1A or ENSLAFG00000027232.
- 3-Hydroxyhexadecanoylcarnitine [cytosol] => 3-Hydroxyhexadecanoylcarnitine [extracellular]. Transport of 3-Hydroxyhexadecanoyl Carnitine into Extra Cellular Space, no gene assigned.
- L-carnitine + 3-Hydroxyoctadecenoyl Coenzyme A <=> CoA + 3-Hydroxy-Octadecenoyl Carnitine in the cytosol. Production of 3-Hydroxyoctadecenoylcarnitinec, encoded by CPT1B or CPT1A or ENSLAFG00000027232.
- 3-Hydroxy-Octadecenoyl Carnitine [cytosol] => 3-Hydroxy-Octadecenoyl Carnitine [extracellular]. Transport of 3-Hydroxy-Octadecenoyl Carnitine into Extra Cellular Space, no gene assigned.
- L-carnitine + 3-Hydroxyoctadecadienoyl Coenzyme A <=> CoA + 3-Hydroxyoctadecadienoylcarnitine in the cytosol. Production of 3-Hydroxyoctadecadienoylcarnitine, encoded by CPT1B or CPT1A or ENSLAFG00000027232.
- 3-Hydroxyoctadecadienoylcarnitine [cytosol] => 3-Hydroxyoctadecadienoylcarnitine [extracellular]. Transport of 3-Hydroxyoctadecadienoyl Carnitine into Extra Cellular Space, no gene assigned.
- L-carnitine + (S)-3-Hydroxyoctadecanoyl Coenzyme A <=> CoA + 3-Hydroxyoctadecanoyl Carnitine in the cytosol. Production of 3-Hydroxyoctadecanoylcarnitine, encoded by CPT1B or CPT1A or ENSLAFG00000027232. PMID 7977144.
- 3-Hydroxyoctadecanoyl Carnitine [cytosol] => 3-Hydroxyoctadecanoyl Carnitine [extracellular]. Transport of 3-Hydroxyoctadecanoyl Carnitine into Extra Cellular Space, no gene assigned.
- L-carnitine + (R)-3-hydroxybutanoyl-CoA <=> CoA + 3-Hydroxy Butyryl Carnitine in the cytosol. Production of 3-Hydroxybytyryl Carnitinec, encoded by CPT1B or CPT1A or ENSLAFG00000027232. PMID 17442642.
- 3-Hydroxy Butyryl Carnitine [cytosol] => 3-Hydroxy Butyryl Carnitine [extracellular]. Transport of 3-Hydroxy Butyryl Carnitine into Extra Cellular Space, no gene assigned. PMID 20157782, 11489939.
- L-carnitine + isovaleryl-CoA <=> CoA + Isovaleryl Carnitine in the cytosol. Production of Isovalerylcarnitine, encoded by CPT1B or CPT1A or ENSLAFG00000027232. PMID 20807522, 20591710.
- Isovaleryl Carnitine [cytosol] => Isovaleryl Carnitine [extracellular]. Transport of Isovaleryl Carnitine into the Extra Cellular Space, no gene assigned.
- L-carnitine + tiglyl-CoA <=> CoA + Tiglyl Carnitine in the cytosol. Production of Tiglylcarnitine, encoded by CPT1B or CPT1A or ENSLAFG00000027232. PMID 8930414, 14518824.
- Tiglyl Carnitine [cytosol] => Tiglyl Carnitine [extracellular]. Transport of Tiglyl Carnitine into the Extra Cellular Fluid, no gene assigned. PMID 20157782.
- hexanoyl-CoA + L-carnitine <=> CoA + Hexanoyl Carnitine in the cytosol. Production of Hexanoylcarnitine, encoded by CPT1B or CPT1A or ENSLAFG00000027232. PMID 8214594, 8496747, 8491807.
- Hexanoyl Carnitine [cytosol] => Hexanoyl Carnitine [extracellular]. Transport of Hexanoyl Carnitine into the Extra Cellular Fluid, no gene assigned.
- L-carnitine + Adipoyl Coenzyme A <=> CoA + Adipoyl Carnitine in the cytosol. Production of Adipoylcarnitine, encoded by CPT1B or CPT1A or ENSLAFG00000027232.
- Adipoyl Carnitine [peroxisome] <=> Adipoyl Carnitine [cytosol]. Transport of Adipoyl Carnitine into Cytosol, encoded by SLC25A20.
- Adipoyl Carnitine [cytosol] => Adipoyl Carnitine [extracellular]. Transport of Adipoyl Carnitine into the Extra Cellular Fluid, no gene assigned.
- L-carnitine + Octenoyl Coenzyme A <=> CoA + Octenoyl Carnitine in the cytosol. Production of Ocetenoylcarnitine, encoded by CPT1B or CPT1A or ENSLAFG00000027232.
- Octenoyl Carnitine [cytosol] => Octenoyl Carnitine [extracellular]. Transport of Octenoyl Carnitine into the Extra Cellular Space, no gene assigned.
- L-carnitine + Suberyl Coenzyme A <=> CoA + Suberyl Carnitine in the cytosol. Production of Suberylcarnitine, encoded by CPT1B or CPT1A or ENSLAFG00000027232.
- Suberyl Carnitine [cytosol] => Suberyl Carnitine [extracellular]. Transport of Suberyl Carnitine into the Extra Cellular Space, no gene assigned. PMID 6959231.
- Suberyl Carnitine [peroxisome] <=> Suberyl Carnitine [cytosol]. Transport of Suberyl Carnitine into Cytosol, encoded by SLC25A20.
- L-carnitine + Dodecanedioyl Coenzyme A <=> CoA + Dodecanedioyl Carnitine in the cytosol. Formation of Dodecanedioyl Carnitine, encoded by CPT1B or CPT1A or ENSLAFG00000027232.
- Dodecanedioyl Carnitine [cytosol] => Dodecanedioyl Carnitine [extracellular]. Excretion of Dodecanedioyl Carnitine, no gene assigned.
- Dodecanedioyl Carnitine [peroxisome] <=> Dodecanedioyl Carnitine [cytosol]. Transport of Dodecanedioyl Carnitine into Cytosol, encoded by SLC25A20.
- L-carnitine + malonyl-CoA <=> CoA + Malonyl Carnitine in the cytosol. Malonylcoa->Malonylcarnitine, encoded by CPT1B or CPT1A or ENSLAFG00000027232. PMID 12651823, 18192268.
- Malonyl Carnitine [cytosol] => Malonyl Carnitine [extracellular]. Transport of Malonyl Carnitine into Extra Cellular Space, no gene assigned.
- L-carnitine + succinyl-CoA <=> CoA + Succinyl Carnitine in the cytosol. Succ->C4Dcc, encoded by CPT1B or CPT1A or ENSLAFG00000027232. PMID 15060085.
- Succinyl Carnitine [peroxisome] <=> Succinyl Carnitine [cytosol]. Transport of Succinyl Carnitine into Cytosol, encoded by SLC25A20.
- Succinyl Carnitine [cytosol] => Succinyl Carnitine [extracellular]. Transport of Succinyl Carnitine into the Extra Cellular Space, no gene assigned.
- H+ + L-carnitine + glutaryl-CoA <=> CoA + Glutaryl Carnitine in the cytosol. Production of Glutaryl Carnitine, encoded by CPT1B or CPT1A or ENSLAFG00000027232. PMID 16602100.
- Glutaryl Carnitine [cytosol] => Glutaryl Carnitine [extracellular]. Transport of Glutaryl Carnitine into the Extra Cellular Fluid, no gene assigned.
- L-carnitine + 3-Hydroxyisovaleryl Coenzyme A <=> CoA + 3-Hydroxy-Isovaleryl Carnitine in the cytosol. (3-Hydroxyisovalerylcoa->3-Hydroxyisovalerylcarnitine), encoded by CPT1B or CPT1A or ENSLAFG00000027232.
- 3-Hydroxy-Isovaleryl Carnitine [cytosol] => 3-Hydroxy-Isovaleryl Carnitine [extracellular]. Transport of 3-Hydroxy-Isovaleryl Carnitine into Extra Cellular Space, no gene assigned.
- L-carnitine + 11-Octadecenoyl Coenzyme A <=> CoA + 11-Octadecenoyl Carnitine in the cytosol. Transport of 11-Octadecenoyl Carnitine into the Mitochondrial Matrix, encoded by CPT1B or CPT1A or ENSLAFG00000027232.
- 11-Octadecenoyl Carnitine [cytosol] <=> 11-Octadecenoyl Carnitine [mitochondria]. Transport of 11-Octadecenoyl Carnitine into the Mitochondrial Matrix, encoded by SLC25A20.
- CoA + 11-Octadecenoyl Carnitine <=> L-carnitine + 11-Octadecenoyl Coenzyme A in the mitochondria. Transport of 11-Octadecenoyl Carnitine into the Mitochondrial Matrix, encoded by CPT2.
- CoA + Octadecenoyl Carnitine (Hypothetical, Position Of Double Bond Unknown) <=> L-carnitine + Octadecenoyl Coenzyme A in the mitochondria. Transport of Octadecenoyl Coenzyme A into Mitochondrial Matrix, encoded by CPT2.
- FAD + H2O + Octadecenoyl Coenzyme A => FADH2 + 3-Hydroxyoctadecenoyl Coenzyme A in the mitochondria. Fatty Acid Beta Oxidation (C18:1->C18:1Oh), Mitochondrial, encoded by HADHA and ACADVL. PMID 9510849.
- 3-Hydroxyoctadecenoyl Coenzyme A [mitochondria] <=> 3-Hydroxyoctadecenoyl Coenzyme A [cytosol]. Transport of 3-Hydroxyoctadecenoylcoa from Mitochondria into the Cytosol, encoded by DBI. PMID 20511713, 11859412, 16908521, 8001684.
- 5 CoA + 4 FAD + 5 H2O + 5 NAD+ + 11-Octadecenoyl Coenzyme A => 5 acetyl-CoA + 4 FADH2 + 5 H+ + 5 NADH + octanoyl-CoA in the mitochondria. Beta Oxidation Fatty Acid (EC 4.2.1.74), encoded by ACADS or ACADM.
- CoA + FAD + H2O + NAD+ + 11-Octadecenoyl Coenzyme A => acetyl-CoA + FADH2 + H+ + NADH + palmitoleoyl-CoA in the mitochondria. Fatty Acid Beta Oxidation (C18:1->C16:1), Mitochondrial, encoded by HADHA and HADHB and ACADVL. PMID 20195903, 20490924.
- 4 CoA + 3 FAD + 4 H2O + 4 NAD+ + palmitoleoyl-CoA => 4 acetyl-CoA + 3 FADH2 + 4 H+ + 4 NADH + octanoyl-CoA in the mitochondria. Beta Oxidation Fatty Acid (EC 4.2.1.74), encoded by ACADS or ACADM.
- CoA + FAD + H2O + NAD+ + palmitoleoyl-CoA => acetyl-CoA + FADH2 + H+ + NADH + 7-Tetradecenoyl Coenzyme A in the mitochondria. Fatty Acid Beta Oxidation (C16:1->C14:1), Mitochondrial, encoded by HADHA and HADHB and ACADVL. PMID 20195903, 20490924.
- CoA + FAD + H2O + NAD+ + 7-Tetradecenoyl Coenzyme A => acetyl-CoA + FADH2 + H+ + NADH + 5-Dodecenoyl Coenzyme A in the mitochondria. Fatty Acid Beta Oxidation (C14:1->C12:1), Mitochondrial, encoded by HADHA and HADHB and ACADVL. PMID 20195903, 20490924.
- CoA + FAD + H2O + NAD+ + 5-Dodecenoyl Coenzyme A => acetyl-CoA + FADH2 + H+ + NADH + trans-3-decenoyl-CoA in the mitochondria. Fatty Acid Beta Oxidation (C12:1->C10:1), Mitochondrial, encoded by ACADM and HADH and ECHS1 and ACAA2. PMID 20195903, 20490924.
- FAD + H2O + 7-Tetradecenoyl Coenzyme A => FADH2 + 3-Hydroxy Tetradecenoyl-7 Coenzyme A in the mitochondria. Fatty Acid Beta Oxidation (C14:1->C14:1Oh), Mitochondrial, encoded by HADHA and ACADVL. PMID 21281499.
- 3-Hydroxy Tetradecenoyl-7 Coenzyme A [mitochondria] <=> 3-Hydroxy Tetradecenoyl-7 Coenzyme A [cytosol]. Transport of 3-Hydroxytetradecenoyl Coenzyme A from Mitochondria into Cytosol, encoded by DBI. PMID 20511713, 11859412, 16908521, 8001684.
- FAD + H2O + palmitoleoyl-CoA => FADH2 + 3-Hydroxyhexadecenoyl Coenzyme A in the mitochondria. Production of 3-Hydroxyhexadecenoylcoa, encoded by HADHA and ACADVL. PMID 9510849.
- 3-Hydroxyhexadecenoyl Coenzyme A [mitochondria] <=> 3-Hydroxyhexadecenoyl Coenzyme A [cytosol]. Transport of 3-Hydroxyhexadecenoylcoa from Mitochondria into the Cytosol, encoded by DBI. PMID 20511713, 11859412, 16908521, 8001684.
- L-carnitine + Octadecenoyl Coenzyme A <=> CoA + Octadecenoyl Carnitine (Hypothetical, Position Of Double Bond Unknown) in the cytosol. Transport of Octadecenoyl Coenzyme A into Mitochondrial Matrix, encoded by CPT1B or CPT1A or ENSLAFG00000027232.
- Octadecenoyl Carnitine (Hypothetical, Position Of Double Bond Unknown) [cytosol] <=> Octadecenoyl Carnitine (Hypothetical, Position Of Double Bond Unknown) [mitochondria]. Transport of Octadecenoyl Coenzyme A into Mitochondrial Matrix, encoded by SLC25A20.
- 5 CoA + 2 FAD + 5 H2O + linolenoyl-CoA + 5 NAD+ => 5 acetyl-CoA + 2 FADH2 + 5 H+ + 5 NADH + octanoyl-CoA in the mitochondria. Beta Oxidation of Fatty Acid (EC 4.2.1.74), encoded by ACADS or ACADM.
- CoA + FAD + H2O + linolenoyl-CoA + NAD+ => acetyl-CoA + FADH2 + H+ + NADH + 7,10,13-Hexadecatrienoyl Coenzyme A in the mitochondria. Fatty Acid Beta Oxidation (C18:3->C16:3), Mitochondrial, encoded by HADHA and HADHB and ACADVL. PMID 20195903, 20490924.
- CoA + FAD + H2O + NAD+ + 7,10,13-Hexadecatrienoyl Coenzyme A => acetyl-CoA + FADH2 + H+ + NADH + 5,8,11-Tetradecatrienoyl Coenzyme A in the mitochondria. Fatty Acid Beta Oxidation (C16:3->C14:3), Mitochondrial, encoded by HADHA and HADHB and ACADVL. PMID 20195903, 20490924.
- CoA + FAD + H2O + NAD+ + 5,8,11-Tetradecatrienoyl Coenzyme A => acetyl-CoA + FADH2 + H+ + NADH + 3,6,9-Dodecatrienoyl Coenzyme A in the mitochondria. Fatty Acid Beta Oxidation (C14:3->C12:3), Mitochondrial, encoded by HADHA and HADHB and ACADVL. PMID 20195903, 20490924.
- 3,6,9-Dodecatrienoyl Coenzyme A => 2,6,9-Dodecatrienoyl Coenzyme A in the mitochondria. Isomerization (C12:3), Mitochondrial, encoded by ECI1.
- CoA + H2O + NAD+ + 2,6,9-Dodecatrienoyl Coenzyme A => acetyl-CoA + H+ + NADH + 4,7-Decadienoyl Coenzyme A in the mitochondria. Fatty Acid Beta Oxidation (C12:3->C10:2), Mitochondrial, encoded by HADH and ECHS1 and ACAA2. PMID 20195903, 20490924.
- FAD + 4,7-Decadienoyl Coenzyme A => FADH2 + 2,4,7-Decatrienoyl Coenzyme A in the mitochondria. Fatty Acid Beta Oxidation (C10:2->C10:3), Mitochondrial, encoded by ACADM. PMID 15337167.
- H+ + NADPH + 2,4,7-Decatrienoyl Coenzyme A => NADP+ + 3,7-Decadienoyl Coenzyme A in the mitochondria. Fatty Acid Beta Oxidation (C10:3->C10:2), Mitochondrial, encoded by DECR1. PMID 7818482.
- 3,7-Decadienoyl Coenzyme A => 2,7-Decadienoyl Coenzyme A in the mitochondria. Isomerization (C10:2), Mitochondrial, encoded by ECI1.
- CoA + H2O + NAD+ + 2,7-Decadienoyl Coenzyme A => acetyl-CoA + H+ + NADH + 5-Octenoyl Coenzyme A in the mitochondria. Fatty Acid Beta Oxidation (C10:2->C8:1), Mitochondrial, encoded by HADH and ECHS1 and ACAA2. PMID 20195903, 20490924.
- CoA + FAD + H2O + NAD+ + 5-Octenoyl Coenzyme A => acetyl-CoA + FADH2 + H+ + NADH + 3-Hexenoyl Coenzyme A in the mitochondria. Fatty Acid Beta Oxidation (C8:1->C6:1), Mitochondrial, encoded by ACADM and HADH and ECHS1 and ACAA2. PMID 20195903, 20490924.
- 3-Hexenoyl Coenzyme A => (2E)-hexenoyl-CoA in the mitochondria. Isomerization (C6:1), Mitochondrial, encoded by ECI1.
- H2O + 7,10,13-Hexadecatrienoyl Coenzyme A => CoA + H+ + (Z,Z,Z)-7,10,13-Hexadecatrienoic Acid in the mitochondria. Hydrolysis of 7, 10, 13-Hexadecatrienoylcoa to 7, 10, 13-Hexadecatrienoic Acid (EC 3.1.2.2), encoded by ACOT8 or ACOT7 or LOC100670605. PMID 11755680.
- 5 CoA + 4 FAD + 5 H2O + 5 NAD+ + oleoyl-CoA => 5 acetyl-CoA + 4 FADH2 + 5 H+ + 5 NADH + octanoyl-CoA in the mitochondria. Beta Oxidation Fatty Acid (EC 4.2.1.74), encoded by ACADS or ACADM.
- ATP + CoA + elaidate <=> (2E)-octadecenoyl-CoA + AMP + PPi in the cytosol. Fatty-Acid- Coenzyme A Ligase (EC 6.2.1.3), encoded by LOC100675480. PMID 15292367.
- ATP + CoA + Phytanate <=> AMP + phytanoyl-CoA + PPi in the cytosol. Fatty-Acid- Coenzyme A Ligase (EC 6.2.1.3), encoded by SLC27A2.
- ATP + CoA + butyrate => AMP + butyryl-CoA + PPi in the mitochondria. Fatty-Acid- Coenzyme A Ligase (Butanoate), Mitochondrial (EC 6.2.1.2), encoded by ACSM1 or ENSLAFG00000026114 or ENSLAFG00000031873 or ENSLAFG00000032651. PMID 11470804, 3297476.
- CoA + H2O + NAD+ + 4,8-Dimethylnonanoyl Coenzyme A => acetyl-CoA + 3 H+ + NADH + 2,6-Dimethylheptanoyl Coenzyme A in the mitochondria. Beta Oxidation of Long Chain Fatty Acid (EC 1.3.99.3), encoded by ACADM. PMID 9819701.
- 7 CoA + 7 FAD + 7 H2O + heptadecanoyl-CoA + 7 NAD+ => 7 acetyl-CoA + 7 FADH2 + 7 H+ + 7 NADH + propanoyl-CoA in the mitochondria. Beta Oxidation of Long Chain Fatty Acid (Odd Chain) (EC 1.3.99.3), encoded by ACADM. PMID 2565344.
- (6Z,9Z)-octadecadienoyl-CoA + 5 CoA + 3 FAD + 5 H2O + 5 NAD+ => 5 acetyl-CoA + 3 FADH2 + 5 H+ + 5 NADH + octanoyl-CoA in the mitochondria. Beta Oxidation of Fatty Acid (EC 4.2.1.74), encoded by ACADS or ACADM.
- 5 CoA + gamma-linolenoyl-CoA + 5 H2O + 5 NAD+ + 2 O2 => 5 acetyl-CoA + 5 H+ + 2 H2O2 + 5 NADH + octanoyl-CoA in the peroxisome. Beta Oxidation of Long Chain Fatty Acid (EC 4.2.1.74), encoded by (ACAA1 and ACOX1 and HSD17B4) or (ACAA1 and ACOX1 and EHHADH).
- 3-oxo-all-cis-6,9,12,15,18-tetracosapentaenoyl-CoA + CoA + 2 H+ <=> acetyl-CoA + (7Z,10Z,13Z,16Z)-docosatetraenoyl-CoA in the peroxisome. Acetyl Coenzyme A C-Acyltransferase (EC 2.3.1.16), encoded by ACAA1. PMID 11734209.
- CoA + H2O + NAD+ + O2 + (7Z,10Z,13Z,16Z)-docosatetraenoyl-CoA => acetyl-CoA + arachidonyl-CoA + H+ + H2O2 + NADH in the peroxisome. Beta Oxidation of Long Chain Fatty Acid (EC 4.2.1.74), encoded by (ACAA1 and ACOX1 and HSD17B4) or (ACAA1 and ACOX1 and EHHADH).
- arachidonyl-CoA + L-carnitine => CoA + arachidonyl-carnitine in the peroxisome. Palmitoyl Coenzyme A:L-Carnitine O-Palmitoyltransferase (EC 2.3.1.21), encoded by CPT2 and CPT1A. PMID 1735445, 1988962, 2355017, 6361812, 7892212.
- H2O + (7Z,10Z,13Z,16Z)-docosatetraenoyl-CoA => CoA + H+ + adrenic acid in the peroxisome. Peroxisomal Acyl Coenzyme A Thioesterase (EC 4.1.1.65), encoded by LOC100670605. PMID 10944470.
- CoA + H2O + NAD+ + O2 + octanoyl-CoA => acetyl-CoA + H+ + H2O2 + hexanoyl-CoA + NADH in the peroxisome. Fatty Acid Beta Oxidation (C8->C6), Peroxisomal, encoded by ACAA1 and ACOX1 and EHHADH and HSD17B4. PMID 11411544.
- CoA + H2O + hexanoyl-CoA + NAD+ + O2 => acetyl-CoA + butyryl-CoA + H+ + H2O2 + NADH in the peroxisome. Fatty Acid Beta Oxidation (C6->C4), Peroxisomal, encoded by ACAA1 and ACOX1 and EHHADH and HSD17B4. PMID 11356164.
- H2O + hexanoyl-CoA <=> CoA + H+ + Hexanoate (N-C6:0) in the peroxisome. Acylcoa Hydrolase, Peroxisome, no gene assigned.
- CoA + eicosanoyl-CoA + FAD + H2O + NAD+ => acetyl-CoA + FADH2 + H+ + NADH + stearoyl-CoA in the mitochondria. Beta Oxidation of Long Chain Fatty Acid (EC 4.2.1.74), encoded by ACADS or ACADM.
- CoA + FAD + H2O + NAD+ + stearoyl-CoA => acetyl-CoA + FADH2 + H+ + NADH + palmitoyl-CoA in the mitochondria. Beta Oxidation of Long Chain Fatty Acid (EC 1.3.99.3), encoded by ACADS or ACADM. PMID 2565344, 3035565.
- 7 CoA + 7 FAD + 7 H2O + 7 NAD+ + palmitoyl-CoA => 8 acetyl-CoA + 7 FADH2 + 7 H+ + 7 NADH in the mitochondria. Beta Oxidation of Long Chain Fatty Acid (EC 1.3.99.3), encoded by ACADS or ACADM. PMID 2565344, 3035565.
- 4 CoA + 4 FAD + 4 H2O + 4 NAD+ + palmitoyl-CoA => 4 acetyl-CoA + 4 FADH2 + 4 H+ + 4 NADH + octanoyl-CoA in the mitochondria. Beta Oxidation of Long Chain Fatty Acid (EC 4.2.1.74), encoded by ACADS or ACADM.
- palmitoyl-CoA + ubiquinone => (2E)-hexadecenoyl-CoA + ubiquinol in the mitochondria. Palmitoyl Coenzyme A:Oxygen 2-Oxidoreductase (EC 1.3.99.3), encoded by ACADM or ACOX1 or ACADL or ACADVL or ACOX3. PMID 17603022, 1774065, 3597357, 6240978, 7876265.
- CoA + FAD + H2O + NAD+ + palmitoyl-CoA => acetyl-CoA + FADH2 + H+ + myristoyl-CoA + NADH in the mitochondria. Fatty Acid Beta Oxidation (C16->C14), Mitochondrial, encoded by HADHA and HADHB and ACADVL. PMID 20195903, 20490924.
- 6 CoA + 6 FAD + 6 H2O + myristoyl-CoA + 6 NAD+ => 7 acetyl-CoA + 6 FADH2 + 6 H+ + 6 NADH in the mitochondria. Beta Oxidation of Long Chain Fatty Acid (EC 1.3.99.3), encoded by ACADS or ACADM. PMID 2565344.
- myristoyl-CoA + NADP+ <=> (2E)-tetradecenoyl-CoA + H+ + NADPH in the mitochondria. Trans-Tetradec-2-Enoyl Coenzyme A Reductase (EC 1.3.1.38), encoded by PECR or MECR. PMID 12654921.
- myristoyl-CoA + ubiquinone => (2E)-tetradecenoyl-CoA + ubiquinol in the mitochondria. Acyl-CoA Oxidase (EC 1.3.3.6), encoded by ACOX1 or ACOX3. PMID 17603022, 1774065, 3597357, 6240978, 7876265.
- CoA + FAD + H2O + myristoyl-CoA + NAD+ => acetyl-CoA + FADH2 + H+ + lauroyl-CoA + NADH in the mitochondria. Fatty Acid Beta Oxidation (C14->C12), Mitochondrial, encoded by HADHA and HADHB and ACADVL. PMID 20195903, 20490924.
- lauroyl-CoA + NADP+ <=> (2E)-dodecenoyl-CoA + H+ + NADPH in the mitochondria. Trans-Dodec-2-Enoyl Coenzyme A Reductase (EC 1.3.1.38), encoded by PECR or MECR. PMID 12654921.
- lauroyl-CoA + ubiquinone => (2E)-dodecenoyl-CoA + ubiquinol in the mitochondria. Acyl-CoA Oxidase (EC 1.3.3.6), encoded by ACOX1 or ACOX3. PMID 17603022, 1774065, 3597357, 6240978, 7876265.